Organism: Miscanthus sinensis
Source: MapMan bin assignment (PLAZA 5.0)

Genes assigned to this bin (2):
- Misin19G004100
- MisinT023100

MapMan bin: Photosynthesis > photophosphorylation > Cytb6/f to PS-I electron carriers > plastocyanin copper-protein (PetE)
Identifier: 1.1.3.1
Parent bin: Photosynthesis > photophosphorylation > Cytb6/f to PS-I electron carriers
